L-serine biosynthesis in Proteus myxofaciens ATCC 19692

Class: Amino-acid biosynthesis. Proteins placed by automatic annotation (unreviewed entries).

Sub-pathway: L-serine from 3-phospho-D-glycerate
Step 1 of 3: phosphoglycerate dehydrogenase (EC 1.1.1.95); 2-oxoglutarate reductase (EC 1.1.1.399). Genes: M983_0881 (A0A198GCV0)
  (2R)-3-phosphoglycerate + NAD(+) = 3-phosphooxypyruvate + NADH + H(+) [RHEA:12641]
  (R)-2-hydroxyglutarate + NAD(+) = 2-oxoglutarate + NADH + H(+) [RHEA:49612]
Step 2 of 3: phosphoserine transaminase (EC 2.6.1.52). Genes: serC (M983_2795, A0A198FEF7)
  O-phospho-L-serine + 2-oxoglutarate = 3-phosphooxypyruvate + L-glutamate [RHEA:14329]
  4-(phosphooxy)-L-threonine + 2-oxoglutarate = (R)-3-hydroxy-2-oxo-4-phosphooxybutanoate + L-glutamate [RHEA:16573]
Step 3 of 3: phosphoserine phosphatase (EC 3.1.3.3). Genes: M983_1245 (A0A198G6Y7)
  O-phospho-D-serine + H2O = D-serine + phosphate [RHEA:24873]
  O-phospho-L-serine + H2O = L-serine + phosphate [RHEA:21208]
